Pyridoxal 5'-phosphate biosynthesis in Cohnella nanjingensis

Class: Cofactor biosynthesis. Proteins placed by automatic annotation (unreviewed entries).

Member: pyridoxal 5'-phosphate synthase (glutamine hydrolyzing) (EC 4.3.3.6). Genes: pdxS (H7C19_05720, A0A7X0RMC3)
  aldehydo-D-ribose 5-phosphate + D-glyceraldehyde 3-phosphate + L-glutamine = pyridoxal 5'-phosphate + L-glutamate + phosphate + 3 H2O + H(+) [RHEA:31507]
Member: pyridoxal 5'-phosphate synthase (glutamine hydrolyzing) (EC 4.3.3.6); glutaminase (EC 3.5.1.2). Genes: pdxT (H7C19_05725, A0A7X0RMV3)
  aldehydo-D-ribose 5-phosphate + D-glyceraldehyde 3-phosphate + L-glutamine = pyridoxal 5'-phosphate + L-glutamate + phosphate + 3 H2O + H(+) [RHEA:31507]
  L-glutamine + H2O = L-glutamate + NH4(+) [RHEA:15889]
